Organism: Buttiauxella brennerae ATCC 51605. Proteins placed by automatic annotation (unreviewed entries).

Member: aldose 1-epimerase (EC 5.1.3.3). Genes: M975_2464 (A0A1B7INA9)
  alpha-D-glucose = beta-D-glucose [RHEA:10264]

Pathway: hexose metabolism (carbohydrate metabolism) in Buttiauxella brennerae ATCC 51605.
